Lipoprotein biosynthesis (diacylglyceryl transfer) in Streptomyces carminius

Class: Protein modification. Proteins placed by automatic annotation (unreviewed entries).

Member: phosphatidylglycerol--prolipoprotein diacylglyceryl transferase (EC 2.5.1.145). Genes: lgt (CUT44_07195, A0A2M8M2R2)
  L-cysteinyl-[prolipoprotein] + a 1,2-diacyl-sn-glycero-3-phospho-(1'-sn-glycerol) = an S-1,2-diacyl-sn-glyceryl-L-cysteinyl-[prolipoprotein] + sn-glycerol 1-phosphate + H(+) [RHEA:56712]
